A KEGG organism pathway
Organism: Candidatus Njordibacter sp. Uisw_002 (Prokaryotes > Bacteria > other Gammaproteobacteria > Njordibacter)
Projected from a reference pathway through KEGG orthologs, so not all of it need apply to this organism.
Only part of this genome's gene assignments is listed here.

## Reactions
* Cyclohexane-1-carboxylate => trans-4-Hydroxycyclohexanecarboxylate. Cyclohexane-1-carboxylate + 2 Reduced ferredoxin + Oxygen + 2 H+ <=> trans-4-Hydroxycyclohexanecarboxylate + 2 Oxidized ferredoxin + H2O (R13327, EC 1.14.15.40). Catalysed by ferredoxin, 2Fe-2S: fdx (ABXT42_10140).
* 2-Hydroxymuconate <=> gamma-Oxalocrotonate (R03966, EC 5.3.2.6). Catalysed by 4-oxalocrotonate tautomerase: ABXT42_05085.
* 3-Oxoadipyl-CoA => Succinyl-CoA + Acetyl-CoA. Succinyl-CoA + Acetyl-CoA <=> CoA + 3-Oxoadipyl-CoA (R00829, EC 2.3.1.16). Catalysed by acetyl-CoA acyltransferase: fadA (ABXT42_07385).
* 2-Carboxy-2,5-dihydro-5-oxofuran-2-acetate <=> 2-Oxo-2,3-dihydrofuran-5-acetate. 2-Carboxy-2,5-dihydro-5-oxofuran-2-acetate <=> 2-Oxo-2,3-dihydrofuran-5-acetate + CO2 (R03470, EC 4.1.1.44). Catalysed by 4-carboxymuconolactone decarboxylase: pcaC (ABXT42_04110).
* 3-Hydroxypimeloyl-CoA => 3-Oxopimeloyl-CoA. 3-Hydroxypimeloyl-CoA + NAD+ <=> 3-Oxopimeloyl-CoA + NADH + H+ (R05305, EC 1.1.1.35). Catalysed by 3-hydroxyacyl-CoA dehydrogenase / enoyl-CoA hydratase / 3-hydroxybutyryl-CoA epimerase / enoyl-CoA isomerase: fadB (ABXT42_07390); 3-hydroxyacyl-CoA dehydrogenase: ABXT42_02650.
* 3-Oxopimeloyl-CoA => Glutaryl-CoA. 3-Oxopimeloyl-CoA + CoA <=> Glutaryl-CoA + Acetyl-CoA (R05586, EC 2.3.1.16). Catalysed by acetyl-CoA acyltransferase: fadA.
* Glutaryl-CoA => Crotonoyl-CoA. Glutaryl-CoA + Electron-transferring flavoprotein <=> Crotonoyl-CoA + Reduced electron-transferring flavoprotein + CO2 (R02488, EC 1.3.8.6). Catalysed by glutaryl-CoA dehydrogenase: ABXT42_05605.
* Crotonoyl-CoA => (S)-3-Hydroxybutanoyl-CoA. (S)-3-Hydroxybutanoyl-CoA <=> Crotonoyl-CoA + H2O (R03026, EC 4.2.1.17). Catalysed by 3-hydroxyacyl-CoA dehydrogenase / enoyl-CoA hydratase / 3-hydroxybutyryl-CoA epimerase / enoyl-CoA isomerase: fadB.
* Acetoacetyl-CoA => Acetyl-CoA. 2 Acetyl-CoA <=> CoA + Acetoacetyl-CoA (R00238, EC 2.3.1.16, 2.3.1.9). Catalysed by acetyl-CoA C-acetyltransferase: ABXT42_05575; acetyl-CoA acyltransferase: fadA.
* Glutaconyl-1-CoA => Crotonoyl-CoA. Glutaconyl-1-CoA <=> Crotonoyl-CoA + CO2 (R03028, EC 1.3.8.6, 7.2.4.5). Catalysed by carboxybiotin decarboxylase: ABXT42_08595.

This pathway is Benzoate degradation - Candidatus Njordibacter sp. Uisw_002.
KEGG pathway njo00362
Class: Metabolism > Xenobiotics biodegradation and metabolism
